Oxidative phosphorylation in Streptomyces odorifer

Class: Energy metabolism. Proteins placed by automatic annotation (unreviewed entries).

Member: cytochrome-c oxidase (EC 7.1.1.9). Genes: ctaD (G6W59_10205, A0A7Y6C7Z9), ctaD (G6W59_17465, A0A7Y6CBW0), ctaD (G6W59_02330, A0A7Y6F0J4)
  4 Fe(II)-[cytochrome c] + O2 + 8 H(+)(in) = 4 Fe(III)-[cytochrome c] + 2 H2O + 4 H(+)(out) [RHEA:11436]
